A KEGG organism pathway
Organism: Methanocella paludicola (Prokaryotes > Archaea > Methanobacteriota > Methanocella)
Projected from a reference pathway through KEGG orthologs, so not all of it need apply to this organism.

[Reaction sequence 1]
1) D-Glucose 1-phosphate => dTDP-glucose. dTTP + D-Glucose 1-phosphate <=> Diphosphate + dTDP-glucose (R02328, EC 2.7.7.24). Catalysed by glucose-1-phosphate thymidylyltransferase: rfbA (MCP_2718), MCP_2721, MCP_0805; UDP-N-acetylglucosamine diphosphorylase / glucose-1-phosphate thymidylyltransferase / UDP-N-acetylgalactosamine diphosphorylase / glucosamine-1-phosphate N-acetyltransferase / galactosamine-1-phosphate N-acetyltransferase: MCP_0802.
2) dTDP-glucose => dTDP-4-oxo-6-deoxy-D-glucose. dTDP-glucose <=> dTDP-4-oxo-6-deoxy-D-glucose + H2O (R06513, EC 4.2.1.46). Catalysed by dTDP-glucose 4,6-dehydratase: rfbB (MCP_2717), MCP_2720.
3) dTDP-4-oxo-6-deoxy-D-glucose <=> dTDP-4-dehydro-beta-L-rhamnose (R06514, EC 5.1.3.13). Catalysed by dTDP-4-dehydrorhamnose 3,5-epimerase: MCP_0517, rfbC (MCP_2716).
4) dTDP-4-dehydro-beta-L-rhamnose => dTDP-L-rhamnose. dTDP-L-rhamnose + NADP+ <=> dTDP-4-dehydro-beta-L-rhamnose + NADPH + H+ (R02777, EC 1.1.1.133). Catalysed by dTDP-4-dehydrorhamnose reductase: MCP_2071, rfbD (MCP_2719).

[Compounds on the reference map, across all species]
D-Glucose 1-phosphate; dTDP-4-dehydro-beta-L-rhamnose; dTDP-glucose; dTDP-6-deoxy-beta-L-talose; dTDP-L-rhamnose; dTDP-4-amino-4,6-dideoxy-D-glucose; dTDP-D-glucuronate; dTDP-3,4-dioxo-2,6-dideoxy-D-glucose; dTDP-D-fucose; dTDP-4-dimethylamino-4,6-dideoxy-5-C-methyl-D-allose; dTDP-4-oxo-5-C-methyl-L-rhamnose; dTDP-4-amino-4,6-dideoxy-5-C-methyl-D-allose; dTDP-4-oxo-6-deoxy-D-glucose; dTDP-3-oxo-6-deoxy-D-glucose; dTDP-3-oxo-4,6-dideoxy-D-glucose; dTDP-3-amino-3,4,6-trideoxy-D-glucose; dTDP-D-desosamine; dTDP-6-deoxy-D-allose; dTDP-3-methyl-4-oxo-2,6-dideoxy-L-allose; dTDP-L-mycarose; Maltol; dTDP-L-megosamine; dTDP-L-olivose; dTDP-L-oleandrose; dTDP-4-oxo-2,6-dideoxy-D-glucose; dTDP-3-amino-3,6-dideoxy-D-glucose; dTDP-4-oxo-6-deoxy-D-allose; dTDP-4-oxo-2,6-dideoxy-L-mannose; dTDP-4-oxo-2,6-dideoxy-D-allose; dTDP-D-mycaminose; dTDP-3-amino-2,3,6-trideoxy-4-keto-D-glucose; dTDP-5-dimethyl-L-lyxose; dTDP-3-oxo-2,6-dideoxy-D-glucose; dTDP-2,6-dideoxy-D-kanosamine; dTDP-D-angolosamine; dTDP-4-oxo-2,3,6-trideoxy-D-glucose; dTDP-4-amino-2,3,4,6-tetradeoxy-D-glucose; dTDP-D-forosamine; dTDP-3-methyl-4-oxo-2,6-dideoxy-D-glucose; dTDP-3-amino-3,6-dideoxy-alpha-D-galactopyranose; dTDP-3-dimethylamino-3,6-dideoxy-alpha-D-galactopyranose; dTDP-3-dehydro-6-deoxy-alpha-D-galactopyranose; dTDP-3-acetamido-3,6-dideoxy-alpha-D-galactopyranose; dTDP-alpha-D-fucofuranose; dTDP-3-O-methyl-4-oxo-2,6-dideoxy-L-mannose; dTDP-3-N,N-dimethylamino-2,3,6-trideoxy-4-keto-D-glucose; dTDP-3-N,N-dimethylamino-4-oxo-2,3,6-trideoxy-L-allose; dTDP-4-hydroxyamino-4,6-dideoxy-alpha-D-glucose; dTDP-4-deoxy-4-thio-alpha-D-digitoxose; dTDP-3-O-methyl-beta-L-rhamnose; dTDP-4-oxo-alpha-D-xylose; dTDP-4-oxo-2-deoxy-alpha-D-pentos-2-ene; dTDP-4-oxo-2-deoxy-beta-L-xylose; dTDP-4-amino-2,4-dideoxy-beta-L-xylose; dTDP-4-methylamino-2,4-dideoxy-beta-L-xylose; dTDP-4-ethylamino-3-O-methyl-2,4-dideoxy-L-threo-pentopyranose; dTDP-3-methyl-4-oxo-alpha-D-ribopyranose; dTDP-madurosamine

This pathway is Polyketide sugar unit biosynthesis - Methanocella paludicola.
KEGG pathway mpd00523
Class: Metabolism > Metabolism of terpenoids and polyketides

[Modules complete in this genome]
* dTDP-L-Rha biosynthesis, Glc-1P => dTDP-L-Rha (M00793)

[Related pathways]
* Novobiocin biosynthesis; Amino sugar and nucleotide sugar metabolism; Streptomycin biosynthesis
